Organism: Halopseudomonas nanhaiensis SCS 2-3, genome GCF_020025155.1 (Gammaproteobacteria); 9 of 12 orthologous groups of one pathway present.

- AtpA, FoF1-type ATP synthase, alpha subunit (COG0056; EC 7.1.2.2): KEM63_RS16845 (WP_223653733.1, 514 aa)
- AtpD, FoF1-type ATP synthase, beta subunit (COG0055; EC 7.1.2.2): KEM63_RS16835 (WP_223653731.1, 458 aa)
- AtpG, FoF1-type ATP synthase, gamma subunit (COG0224; EC 7.1.2.2): KEM63_RS16840 (WP_223653732.1, 286 aa)
- AtpH, FoF1-type ATP synthase, delta subunit (COG0712; EC 7.1.2.2): KEM63_RS16850 (WP_223653734.1, 178 aa)
- AtpC, FoF1-type ATP synthase, epsilon subunit (COG0355; EC 7.1.2.2): KEM63_RS16830 (WP_223653729.1, 147 aa)
- AtpB, FoF1-type ATP synthase, membrane subunit a (COG0356; EC 7.1.2.2): KEM63_RS16865 (WP_223653736.1, 284 aa)
- AtpF, FoF1-type ATP synthase, membrane subunit b or b' (COG0711; EC 7.1.2.2): KEM63_RS16855 (WP_223653735.1, 156 aa)
- AtpE, FoF1-type ATP synthase, membrane subunit c/Archaeal/vacuolar-type H+-ATPase, subunit K (COG0636; EC 7.1.2.2): KEM63_RS16860 (WP_093396267.1, 79 aa)
- AtpI, FoF1-type ATP synthase accessory protein AtpI (COG3312; EC 7.1.2.2): KEM63_RS16870 (WP_223653737.1, 134 aa)
Not found in this genome: AtpZ (COG5336), Atp1 (COG5756), AtpR (COG5757)

Pathway or system: FoF1-type ATP synthase.
